N-acetylmuramate degradation in Prochlorococcus marinus str. MIT 9211

Class: Amino-sugar metabolism. Proteins placed by automatic annotation (unreviewed entries).

Member: N-acetylmuramic acid 6-phosphate etherase (EC 4.2.1.126). Genes: murQ (P9211_08691, A9BAD8)
  N-acetyl-D-muramate 6-phosphate + H2O = N-acetyl-D-glucosamine 6-phosphate + (R)-lactate [RHEA:26410]
